2-deoxy-D-ribose 1-phosphate degradation in Formicarius rufipectus

Class: Carbohydrate degradation. Proteins placed by automatic annotation (unreviewed entries).

Sub-pathway: D-glyceraldehyde 3-phosphate and acetaldehyde from 2-deoxy-alpha-D-ribose 1-phosphate
Step 2 of 2: deoxyribose-phosphate aldolase (EC 4.1.2.4). Genes: Dera (FORRUF_R05778, A0A7L0N2D1)
  2-deoxy-D-ribose 5-phosphate = D-glyceraldehyde 3-phosphate + acetaldehyde [RHEA:12821]
